L-valine biosynthesis in Planifilum fulgidum

Class: Amino-acid biosynthesis. Proteins placed by automatic annotation (unreviewed entries).

Sub-pathway: L-valine from pyruvate
Step 1 of 4: acetolactate synthase (EC 2.2.1.6). Genes: SAMN04488025_10744 (A0A1I2M6H9), SAMN04488025_10743 (A0A1I2M6I3)
  2 pyruvate + H(+) = (2S)-2-acetolactate + CO2 [RHEA:25249]
Step 2 of 4: ketol-acid reductoisomerase (NADP(+)) (EC 1.1.1.86); ketol-acid reductoisomerase [NAD(P)(+)] (EC 1.1.1.383). Genes: ilvC (SAMN04488025_10745, A0A1I2M8G2)
  (2R)-2,3-dihydroxy-3-methylbutanoate + NADP(+) = (2S)-2-acetolactate + NADPH + H(+) [RHEA:22068]
  (2R,3R)-2,3-dihydroxy-3-methylpentanoate + NADP(+) = (S)-2-ethyl-2-hydroxy-3-oxobutanoate + NADPH + H(+) [RHEA:13493]
Step 3 of 4: dihydroxy-acid dehydratase (EC 4.2.1.9). Genes: ilvD (SAMN04488025_10740, A0A1I2MC14)
  (2R,3R)-2,3-dihydroxy-3-methylpentanoate = (S)-3-methyl-2-oxopentanoate + H2O [RHEA:27694]
  (2R)-2,3-dihydroxy-3-methylbutanoate = 3-methyl-2-oxobutanoate + H2O [RHEA:24809]
Step 4 of 4: branched-chain-amino-acid transaminase (EC 2.6.1.42). Genes: ilvE (SAMN04488025_108101, A0A1I2MJ33)
  L-isoleucine + 2-oxoglutarate = (S)-3-methyl-2-oxopentanoate + L-glutamate [RHEA:24801]
  L-leucine + 2-oxoglutarate = 4-methyl-2-oxopentanoate + L-glutamate [RHEA:18321]
  L-valine + 2-oxoglutarate = 3-methyl-2-oxobutanoate + L-glutamate [RHEA:24813]
